A KEGG organism pathway
Organism: Agromyces aureus (Prokaryotes > Bacteria > Actinomycetota > Agromyces)
Genes are placed on KEGG's reference pathway by orthology. The organism may not use every step.

Reactions
- Adipate semialdehyde => Adipate. Adipate semialdehyde + NADP+ + H2O <=> Adipate + NADPH + H+ (R05099, EC 1.2.1.4). Catalysed by NADP-dependent aldehyde dehydrogenase: ATC03_04975, ATC03_15645.
- (3S)-3-Hydroxyadipyl-CoA => 3-Oxoadipyl-CoA. (3S)-3-Hydroxyadipyl-CoA + NAD+ <=> 3-Oxoadipyl-CoA + NADH + H+ (R06941, EC 1.1.1.157, 1.1.1.35). Catalysed by 3-hydroxyacyl-CoA dehydrogenase: ATC03_16440.

Compounds on the reference map, across all species
Cyclohexanone; Cyclohexylamine; Cyclohexanol; 2-Hydroxycyclohexan-1-one; N-(6-Aminohexanoyl)-6-aminohexanoate; epsilon-Caprolactone; 3-Oxoadipyl-CoA; 6-Aminohexanoate; Cyclohexylsulfamate; 6-Hydroxyhexan-6-olide; trans-1,2-Cyclohexanediol; 1,8-Diazacyclotetradecane-2,9-dione; Adipate semialdehyde; 6-Hydroxyhexanoic acid; Adipate; Cyclohexane-1,2-dione; epsilon-Caprolactam; Cyclohexane; N-Cyclohexylformamide; Cyclohexyl isocyanide; cis-1,2-Cyclohexanediol; Adipyl-CoA; 5-Carboxy-2-pentenoyl-CoA; (3S)-3-Hydroxyadipyl-CoA; [N-(6-Aminohexanoyl)]n; 6-Aminohexanoate cyclic oligomer

This pathway is Caprolactam degradation - Agromyces aureus.
KEGG pathway agy00930
Class: Metabolism > Xenobiotics biodegradation and metabolism

Related pathways
- Benzoate degradation
